Tetrahydrofolate interconversion in Sphaerochaeta globosa str. Buddy

Class: One-carbon metabolism. Proteins placed by automatic annotation (unreviewed entries).

Member: glycine hydroxymethyltransferase (EC 2.1.2.1). Genes: glyA (SpiBuddy_2095, F0RTK8)
  (6R)-5,10-methylene-5,6,7,8-tetrahydrofolate + glycine + H2O = (6S)-5,6,7,8-tetrahydrofolate + L-serine [RHEA:15481]
Member: methenyltetrahydrofolate cyclohydrolase (EC 3.5.4.9); methylenetetrahydrofolate dehydrogenase (NADP(+)) (EC 1.5.1.5). Genes: folD (SpiBuddy_1418, F0RZ36)
  (6R)-5,10-methenyltetrahydrofolate + H2O = (6R)-10-formyltetrahydrofolate + H(+) [RHEA:23700]
  (6R)-5,10-methylene-5,6,7,8-tetrahydrofolate + NADP(+) = (6R)-5,10-methenyltetrahydrofolate + NADPH [RHEA:22812]
